Organism: Arabidopsis halleri
Source: PlantRegMap
Method: promoter motif matches that lie in conserved elements or pass the FunTFBS conservation filter

Targets with a functional binding site (FunTFBS) (45):
Araha.0709s0007, Araha.11237s0005, Araha.12369s0003, Araha.12369s0004, Araha.12795s0008, Araha.1298s0015, Araha.13266s0008, Araha.13516s0007, Araha.13516s0008, Araha.13706s0002, Araha.14231s0001, Araha.14231s0002, Araha.14319s0010, Araha.15695s0011, Araha.16112s0007, Araha.16265s0006, Araha.1865s0002, Araha.22085s0008, Araha.2459s0002, Araha.24955s0009, Araha.25833s0004, Araha.2719s0006, Araha.27964s0001, Araha.29924s0002, Araha.31673s0003,
Araha.3248s0002, Araha.35233s0001, Araha.39199s0001, Araha.40156s0001, Araha.40568s0001, Araha.4954s0001, Araha.5004s0001, Araha.57287s0002, Araha.5854s0006, Araha.7188s0002, Araha.7305s0005, Araha.7802s0022, Araha.7802s0023, Araha.7913s0001, Araha.8490s0018, Araha.8534s0004, Araha.9006s0003, Araha.9010s0001, Araha.9617s0010, Araha.9655s0001

Targets with a motif in a conserved element (324):
Araha.0049s0004, Araha.0049s0008, Araha.0091s0013, Araha.0152s0006, Araha.0173s0012, Araha.0403s0011, Araha.0437s0008, Araha.0482s0006, Araha.0572s0001, Araha.0626s0008, Araha.0632s0003, Araha.0632s0006, Araha.0642s0003, Araha.0665s0001, Araha.0735s0001, Araha.0746s0009, Araha.0769s0003, Araha.0773s0005, Araha.0846s0004, Araha.0850s0001, Araha.0850s0008, Araha.0858s0002, Araha.0890s0001, Araha.0930s0002, Araha.10139s0006,
Araha.10294s0004, Araha.10656s0003, Araha.1084s0026, Araha.1084s0056, Araha.10862s0005, Araha.1089s0010, Araha.10914s0010, Araha.10914s0023, Araha.10976s0011, Araha.1101s0005, Araha.11107s0002, Araha.11126s0011, Araha.11129s0001, Araha.11221s0003, Araha.11287s0003, Araha.11516s0006, Araha.11516s0008, Araha.11523s0007, Araha.11601s0001, Araha.11630s0012, Araha.11735s0004, Araha.11949s0001, Araha.12053s0015, Araha.12073s0006, Araha.12073s0007,
Araha.12073s0008, Araha.12103s0004, Araha.1212s0005, Araha.12133s0004, Araha.12133s0005, Araha.12168s0007, Araha.12168s0009, Araha.12231s0002, Araha.12291s0008, Araha.1252s0007, Araha.1252s0016, Araha.12581s0007, Araha.12619s0006, Araha.12661s0005, Araha.12661s0006, Araha.12666s0001, Araha.12786s0002, Araha.12795s0011, Araha.12798s0017, Araha.1306s0006, Araha.13143s0003, Araha.13195s0002, Araha.13195s0003, Araha.13282s0003, Araha.13289s0002,
Araha.13291s0002, Araha.13311s0002, Araha.1353s0004, Araha.13651s0003, Araha.13651s0004, Araha.13660s0005, Araha.13672s0015, Araha.13672s0016, Araha.13692s0003, Araha.13696s0003, Araha.13863s0001, Araha.13979s0003, Araha.14007s0011, Araha.1403s0008, Araha.1407s0036, Araha.1407s0043, Araha.1433s0011, Araha.14419s0002, Araha.14754s0001, Araha.14754s0002, Araha.14819s0006, Araha.1545s0017, Araha.15627s0012, Araha.15671s0002, Araha.1578s0031,
Araha.1590s0001, Araha.1602s0004, Araha.1610s0025, Araha.16261s0004, Araha.16261s0007, Araha.16400s0003, Araha.16574s0003, Araha.16804s0002, Araha.17006s0014, Araha.17083s0009, Araha.17172s0001, Araha.1729s0001, Araha.1744s0012, Araha.17497s0001, Araha.17825s0001, Araha.1790s0010, Araha.18134s0001, Araha.18278s0004, Araha.18426s0002, Araha.18703s0001, Araha.18750s0001, Araha.18939s0005, Araha.1893s0006, Araha.1906s0009, Araha.19188s0005,
Araha.19321s0002, Araha.19508s0003, Araha.1964s0014, Araha.19888s0005, Araha.20861s0005, Araha.21010s0005, Araha.21010s0006, Araha.21010s0011, Araha.2114s0003, Araha.21335s0003, Araha.21335s0006, Araha.21478s0002, Araha.21708s0002, Araha.21743s0001, Araha.22085s0006, Araha.2214s0022, Araha.23129s0001, Araha.23208s0009, Araha.23330s0003, Araha.23363s0008, Araha.23435s0004, Araha.23444s0014, Araha.23803s0005, Araha.2389s0017, Araha.2389s0024,
Araha.24378s0004, Araha.24378s0005, Araha.2459s0004, Araha.2459s0005, Araha.24789s0003, Araha.24789s0004, Araha.2490s0001, Araha.2504s0012, Araha.2506s0012, Araha.25106s0001, Araha.2519s0002, Araha.25214s0002, Araha.25255s0002, Araha.25299s0017, Araha.25299s0018, Araha.25491s0007, Araha.25874s0006, Araha.2597s0002, Araha.26207s0002, Araha.26578s0003, Araha.2660s0007, Araha.26713s0001, Araha.26713s0002, Araha.26942s0001, Araha.27301s0001,
Araha.27603s0003, Araha.2788s0002, Araha.27928s0001, Araha.2792s0005, Araha.2817s0003, Araha.28223s0002, Araha.2878s0005, Araha.2901s0004, Araha.2908s0008, Araha.29161s0003, Araha.29216s0001, Araha.29284s0008, Araha.29531s0009, Araha.29772s0001, Araha.3034s0043, Araha.3045s0002, Araha.3067s0006, Araha.30916s0004, Araha.3093s0007, Araha.3093s0018, Araha.3105s0010, Araha.3105s0042, Araha.3105s0043, Araha.3107s0003, Araha.3134s0013,
Araha.3134s0024, Araha.31503s0001, Araha.3182s0006, Araha.3202s0013, Araha.32332s0003, Araha.3236s0001, Araha.32425s0003, Araha.3284s0006, Araha.3301s0002, Araha.3403s0015, Araha.3403s0021, Araha.3403s0029, Araha.3495s0009, Araha.3538s0001, Araha.35580s0013, Araha.3597s0017, Araha.3601s0001, Araha.3609s0001, Araha.3696s0005, Araha.3772s0010, Araha.3806s0006, Araha.3845s0004, Araha.3845s0005, Araha.3864s0005, Araha.38650s0002,
Araha.3916s0002, Araha.39595s0003, Araha.4051s0003, Araha.4056s0009, Araha.41812s0005, Araha.4197s0001, Araha.4197s0002, Araha.4197s0017, Araha.4200s0007, Araha.4229s0020, Araha.4235s0002, Araha.42598s0003, Araha.4280s0006, Araha.4285s0015, Araha.4378s0012, Araha.43914s0004, Araha.4530s0001, Araha.45542s0001, Araha.4744s0007, Araha.4757s0002, Araha.47708s0006, Araha.48393s0001, Araha.4860s0001, Araha.4860s0018, Araha.4866s0009,
Araha.4968s0010, Araha.5002s0001, Araha.5004s0006, Araha.5004s0014, Araha.5006s0027, Araha.5101s0001, Araha.5101s0013, Araha.5344s0004, Araha.5353s0004, Araha.54322s0003, Araha.5498s0022, Araha.5540s0007, Araha.5541s0001, Araha.55679s0001, Araha.5579s0005, Araha.5618s0011, Araha.5636s0005, Araha.5658s0015, Araha.5686s0001, Araha.5843s0003, Araha.5865s0004, Araha.5904s0001, Araha.5988s0003, Araha.6074s0008, Araha.6213s0009,
Araha.6257s0011, Araha.6310s0001, Araha.6310s0008, Araha.6345s0006, Araha.6551s0003, Araha.6616s0011, Araha.6832s0002, Araha.6832s0003, Araha.6937s0002, Araha.7111s0003, Araha.7111s0007, Araha.7505s0008, Araha.7528s0002, Araha.7578s0004, Araha.7627s0002, Araha.7805s0010, Araha.7834s0008, Araha.7846s0001, Araha.7885s0003, Araha.7885s0004, Araha.7955s0002, Araha.7955s0005, Araha.8063s0001, Araha.8092s0017, Araha.8092s0021,
Araha.8175s0011, Araha.8175s0025, Araha.8220s0001, Araha.8309s0002, Araha.8335s0009, Araha.8401s0002, Araha.8578s0003, Araha.8600s0011, Araha.8671s0010, Araha.8674s0003, Araha.8734s0001, Araha.8755s0010, Araha.8775s0008, Araha.9061s0008, Araha.9231s0003, Araha.9274s0007, Araha.9281s0001, Araha.9375s0006, Araha.9672s0002, Araha.9712s0002, Araha.9764s0002, Araha.9836s0011, Araha.9852s0005, Araha.9925s0002

Regulon: Araha.3367s0002 targets
